A KEGG organism pathway
Organism: Moraxella haemolytica (Prokaryotes > Bacteria > other Gammaproteobacteria > Moraxella)
The steps and any description are KEGG's general ones. This genome's genes are matched to them by orthology.

Reaction sequence 1
1. Pimeloyl-[acyl-carrier protein] => 8-Amino-7-oxononanoate. Pimeloyl-[acyl-carrier protein] + L-Alanine <=> 8-Amino-7-oxononanoate + Acyl-carrier protein + CO2 (R10124, EC 2.3.1.47). Catalysed by 8-amino-7-oxononanoate synthase: LU276_08840.
2. New starting compound: Pimeloyl-CoA => 8-Amino-7-oxononanoate. Pimeloyl-CoA + L-Alanine <=> 8-Amino-7-oxononanoate + CoA + CO2 (R03210, EC 2.3.1.47). Catalysed by 8-amino-7-oxononanoate synthase: LU276_08840.
3. 8-Amino-7-oxononanoate => 7,8-Diaminononanoate. S-Adenosyl-L-methionine + 8-Amino-7-oxononanoate <=> S-Adenosyl-4-methylthio-2-oxobutanoate + 7,8-Diaminononanoate (R03231, EC 2.6.1.62). Catalysed by adenosylmethionine---8-amino-7-oxononanoate aminotransferase: bioA (LU276_01335).
4. 7,8-Diaminononanoate => Dethiobiotin. ATP + 7,8-Diaminononanoate + CO2 <=> ADP + Orthophosphate + Dethiobiotin (R03182, EC 6.3.3.3). Catalysed by dethiobiotin synthetase: bioD (LU276_01330).
5. Dethiobiotin => Biotin. Dethiobiotin + Sulfur donor + 2 S-Adenosyl-L-methionine + 2 e- + 2 H+ <=> Biotin + 2 L-Methionine + 2 5'-Deoxyadenosine (R01078, EC 2.8.1.6). Catalysed by biotin synthase: bioB (LU276_02420).

Reaction sequence 2 (genes listed for only part of it)
1. Malonyl-[acyl-carrier protein] => Malonyl-[acp] methyl ester. S-Adenosyl-L-methionine + Malonyl-[acyl-carrier protein] <=> S-Adenosyl-L-homocysteine + Malonyl-[acp] methyl ester (R09543, EC 2.1.1.197). Catalysed by malonyl-CoA O-methyltransferase: LU276_08845.
2. Malonyl-[acp] methyl ester => 3-Ketoglutaryl-[acp] methyl ester. Malonyl-[acp] methyl ester + Malonyl-[acyl-carrier protein] <=> 3-Ketoglutaryl-[acp] methyl ester + CO2 + Acyl-carrier protein (R10115, EC 2.3.1.179, 2.3.1.41). Catalysed by 3-oxoacyl-[acyl-carrier-protein] synthase I: LU276_08585; 3-oxoacyl-[acyl-carrier-protein] synthase II: fabF (LU276_00105).
3. 3-Ketoglutaryl-[acp] methyl ester => 3-Hydroxyglutaryl-[acp] methyl ester. 3-Ketoglutaryl-[acp] methyl ester + NADPH + H+ <=> 3-Hydroxyglutaryl-[acp] methyl ester + NADP+ (R10116, EC 1.1.1.100). Catalysed by 3-oxoacyl-[acyl-carrier protein] reductase: fabG (LU276_01710), LU276_03305.
4. 3-Hydroxyglutaryl-[acp] methyl ester => Enoylglutaryl-[acp] methyl ester. 3-Hydroxyglutaryl-[acp] methyl ester <=> Enoylglutaryl-[acp] methyl ester + H2O (R10117, EC 4.2.1.59). Catalysed by 3-hydroxyacyl-[acyl-carrier-protein] dehydratase: fabZ (LU276_05510).
5. Enoylglutaryl-[acp] methyl ester => Glutaryl-[acp] methyl ester. Enoylglutaryl-[acp] methyl ester + NADPH + H+ <=> Glutaryl-[acp] methyl ester + NADP+ (R10118, EC 1.3.1.10). Catalysed by enoyl-[acyl-carrier protein] reductase I: LU276_05590.
6. Glutaryl-[acp] methyl ester => 3-Ketopimeloyl-[acp] methyl ester. Glutaryl-[acp] methyl ester + Malonyl-[acyl-carrier protein] <=> 3-Ketopimeloyl-[acp] methyl ester + CO2 + Acyl-carrier protein (R10119, EC 2.3.1.179, 2.3.1.41). Catalysed by 3-oxoacyl-[acyl-carrier-protein] synthase I: LU276_08585; 3-oxoacyl-[acyl-carrier-protein] synthase II: fabF.
7. 3-Ketopimeloyl-[acp] methyl ester => 3-Hydroxypimeloyl-[acp] methyl ester. 3-Ketopimeloyl-[acp] methyl ester + NADPH + H+ <=> 3-Hydroxypimeloyl-[acp] methyl ester + NADP+ (R10120, EC 1.1.1.100). Catalysed by 3-oxoacyl-[acyl-carrier protein] reductase: fabG, LU276_03305.
8. 3-Hydroxypimeloyl-[acp] methyl ester => Enoylpimeloyl-[acp] methyl ester. 3-Hydroxypimeloyl-[acp] methyl ester <=> Enoylpimeloyl-[acp] methyl ester + H2O (R10121, EC 4.2.1.59). Catalysed by 3-hydroxyacyl-[acyl-carrier-protein] dehydratase: fabZ.
9. Enoylpimeloyl-[acp] methyl ester => Pimeloyl-[acyl-carrier protein] methyl ester. Enoylpimeloyl-[acp] methyl ester + NADPH + H+ <=> Pimeloyl-[acyl-carrier protein] methyl ester + NADP+ (R10122, EC 1.3.1.10). Catalysed by enoyl-[acyl-carrier protein] reductase I: LU276_05590.
10. Pimeloyl-[acyl-carrier protein] methyl ester => Pimeloyl-[acyl-carrier protein]. Reaction R09725. No gene is listed for this step.

Further reactions
- 8-Amino-7-(carboxyamino)nonanoate => Dethiobiotin. 8-Amino-7-(carboxyamino)nonanoate + ATP <=> Dethiobiotin + ADP + Orthophosphate (R12934, EC 6.3.3.3). Catalysed by dethiobiotin synthetase: bioD.
- Biotin => Biotinyl-5'-AMP. ATP + Biotin <=> Diphosphate + Biotinyl-5'-AMP (R01074, EC 6.3.4.15). Catalysed by BirA family transcriptional regulator, biotin operon repressor / biotin---[acetyl-CoA-carboxylase] ligase: LU276_07785.
- Biotinyl-5'-AMP => Holo-[carboxylase]. Biotinyl-5'-AMP + Apo-[carboxylase] <=> AMP + Holo-[carboxylase] (R05145, EC 6.3.4.15). Catalysed by BirA family transcriptional regulator, biotin operon repressor / biotin---[acetyl-CoA-carboxylase] ligase: LU276_07785.

This pathway is Biotin metabolism - Moraxella haemolytica.
KEGG pathway mhac00780
Class: Metabolism > Metabolism of cofactors and vitamins

Modules complete in this genome
- Biotin biosynthesis, pimeloyl-ACP/CoA => biotin (M00123)
